L-threonine biosynthesis in Salegentibacter holothuriorum

Class: Amino-acid biosynthesis. Proteins placed by automatic annotation (unreviewed entries).

Sub-pathway: L-threonine from L-aspartate
Step 1 of 5: aspartate kinase (EC 2.7.2.4). Genes: SAMN05660776_0490 (A0A1T5AEQ6), SAMN05660776_1337 (A0A1T5BMQ8)
  L-aspartate + ATP = 4-phospho-L-aspartate + ADP [RHEA:23776]
Step 1 of 5: aspartate kinase (EC 2.7.2.4); homoserine dehydrogenase (EC 1.1.1.3). Genes: SAMN05660776_0731 (A0A1T5AN32)
  L-aspartate + ATP = 4-phospho-L-aspartate + ADP [RHEA:23776]
  L-homoserine + NAD(+) = L-aspartate 4-semialdehyde + NADH + H(+) [RHEA:15757]
  L-homoserine + NADP(+) = L-aspartate 4-semialdehyde + NADPH + H(+) [RHEA:15761]
Step 2 of 5: aspartate-semialdehyde dehydrogenase (EC 1.2.1.11). Genes: asd (SAMN05660776_1497, A0A1T5BTU0)
  L-aspartate 4-semialdehyde + phosphate + NADP(+) = 4-phospho-L-aspartate + NADPH + H(+) [RHEA:24284]
Step 3 of 5: homoserine dehydrogenase (EC 1.1.1.3). Genes: SAMN05660776_2802 (A0A1T5DTA1)
  L-homoserine + NAD(+) = L-aspartate 4-semialdehyde + NADH + H(+) [RHEA:15757]
  L-homoserine + NADP(+) = L-aspartate 4-semialdehyde + NADPH + H(+) [RHEA:15761]
Step 4 of 5: homoserine kinase (EC 2.7.1.39). Genes: thrB (SAMN05660776_0730, A0A1T5ANI5)
  L-homoserine + ATP = O-phospho-L-homoserine + ADP + H(+) [RHEA:13985]
Step 5 of 5: threonine synthase (EC 4.2.3.1). Genes: SAMN05660776_0729 (A0A1T5ANG9)
  O-phospho-L-homoserine + H2O = L-threonine + phosphate [RHEA:10840]
